Isopentenyl diphosphate biosynthesis via DXP pathway in Pseudooceanicola spongiae

Class: Isoprenoid biosynthesis. Proteins placed by automatic annotation (unreviewed entries).

Sub-pathway: isopentenyl diphosphate from 1-deoxy-D-xylulose 5-phosphate
Step 1 of 6: 1-deoxy-D-xylulose-5-phosphate reductoisomerase (EC 1.1.1.267). Genes: dxr (F3W81_05230, A0A7L9WLL4)
  2-C-methyl-D-erythritol 4-phosphate + NADP(+) = 1-deoxy-D-xylulose 5-phosphate + NADPH + H(+) [RHEA:13717]
Step 3 of 6: 4-(cytidine 5'-diphospho)-2-C-methyl-D-erythritol kinase (EC 2.7.1.148). Genes: ispE (F3W81_20090, A0A7L9WRK3)
  4-CDP-2-C-methyl-D-erythritol + ATP = 4-CDP-2-C-methyl-D-erythritol 2-phosphate + ADP + H(+) [RHEA:18437]
Step 4 of 6: 2-C-methyl-D-erythritol 2,4-cyclodiphosphate synthase (EC 4.6.1.12); 2-C-methyl-D-erythritol 4-phosphate cytidylyltransferase (EC 2.7.7.60). Genes: ispDF (F3W81_03460, A0A7L9WHU1)
  4-CDP-2-C-methyl-D-erythritol 2-phosphate = 2-C-methyl-D-erythritol 2,4-cyclic diphosphate + CMP [RHEA:23864]
  2-C-methyl-D-erythritol 4-phosphate + CTP + H(+) = 4-CDP-2-C-methyl-D-erythritol + diphosphate [RHEA:13429]
Step 5 of 6: (E)-4-hydroxy-3-methylbut-2-enyl-diphosphate synthase (flavodoxin) (EC 1.17.7.3). Genes: ispG (F3W81_05730, A0A7L9WIZ8)
  (2E)-4-hydroxy-3-methylbut-2-enyl diphosphate + oxidized [flavodoxin] + H2O + 2 H(+) = 2-C-methyl-D-erythritol 2,4-cyclic diphosphate + reduced [flavodoxin] [RHEA:43604]
Step 6 of 6: 4-hydroxy-3-methylbut-2-enyl diphosphate reductase (EC 1.17.7.4). Genes: ispH (F3W81_13770, A0A7L9WQS9)
  dimethylallyl diphosphate + 2 oxidized [2Fe-2S]-[ferredoxin] + H2O = (2E)-4-hydroxy-3-methylbut-2-enyl diphosphate + 2 reduced [2Fe-2S]-[ferredoxin] + 2 H(+) [RHEA:24825]
  isopentenyl diphosphate + 2 oxidized [2Fe-2S]-[ferredoxin] + H2O = (2E)-4-hydroxy-3-methylbut-2-enyl diphosphate + 2 reduced [2Fe-2S]-[ferredoxin] + 2 H(+) [RHEA:24488]
